One subsystem of EMBL GEMs Sulfurospirillum deleyianum DSM 6946, a genome-scale metabolic model of Sulfurospirillum deleyianum DSM 6946: 59 reactions and 35 genes.
The model file names no subsystems; reactions are grouped by the subsystem or pathway that their identifiers have in BiGG, VMH, KEGG or MetaCyc, so a group may be only a fragment of its pathway.

- Adenosine + H+ + H2O => Inosine + Ammonium in the cytosol. Adenosine deaminase (EC 3.5.4.4), encoded by WP_012856085.1.
- ATP + Inosine => ADP + H+ + IMP in the cytosol. Insosine kinase (EC 2.7.1.73), no gene assigned.
- AMP + ATP <=> 2 ADP in the cytosol. Adenylate kinase (EC 2.7.4.3), encoded by WP_012856454.1.
- 2 ATP + H+ => P1,P4-Bis(5'-adenosyl) tetraphosphate + Diphosphate in the cytosol. Ap4A synthetase (EC 2.7.7), encoded by WP_012856378.1.
- P1,P4-Bis(5'-adenosyl) tetraphosphate + H2O => 2 ADP + 2 H+ in the cytosol. Ap4A hydrolase (EC 3.6.1.41), no gene assigned.
- ATP + H+ + H2O => ITP + Ammonium in the cytosol. ATP amine hydrolysis (spontaneous) (EC 3.5.4.18), spontaneous (no gene).
- AMP + ITP <=> ADP + IDP in the cytosol. Adentylate kinase (ITP), no gene assigned.
- H2O + ITP => H+ + IMP + Diphosphate in the cytosol. Nucleoside triphosphate pyrophosphorylase (itp) (EC 3.6.1.8), encoded by WP_012857900.1.
- CMP + H2O => Cytosine + Alpha-D-Ribose 5-phosphate in the cytosol. CMP nucleosidase (EC 3.2.2.10), no gene assigned.
- Cytosine + H+ + H2O => Ammonium + Uracil in the cytosol. Cytosine deaminase (EC 3.5.4.1), encoded by WP_041666348.1.
- 5,6-dihydrouracil + NAD+ <=> H+ + NADH + Uracil in the cytosol. Dihydrouracil dehydrogenase (NAD) (EC 1.3.1.1), no gene assigned.
- 5-Phospho-alpha-D-ribose 1-diphosphate + Uracil => Diphosphate + UMP in the cytosol. Uracil phosphoribosyltransferase (EC 2.4.2.9), encoded by WP_012857951.1.
- ATP + UMP <=> ADP + UDP in the cytosol. UMP kinase (EC 2.7.4.4), encoded by WP_012856447.1.
- ATP + CMP <=> ADP + CDP in the cytosol. Cytidylate kinase (CMP) (EC 2.7.4.25), no gene assigned.
- ATP + CDP <=> ADP + CTP in the cytosol. Nucleoside-diphosphate kinase (ATP:CDP) (EC 2.7.4.6), encoded by WP_012856029.1.
- CTP + Reduced thioredoxin => DCTP + H2O + Oxidized thioredoxin in the cytosol. Ribonucleoside triphosphate reductase  CTP (EC 1.17.4.2), encoded by WP_012855856.1.
- DCTP + H+ + H2O => DUTP + Ammonium in the cytosol. DCTP deaminase (EC 3.5.4.13), encoded by WP_012857957.1.
- ATP + DUDP <=> ADP + DUTP in the cytosol. Nucleoside-diphosphate kinase (ATP:dUDP) (EC 2.7.4.6), encoded by WP_012856029.1.
- ATP + DCDP <=> ADP + DCTP in the cytosol. Nucleoside-diphosphate kinase (ATP:dCDP) (EC 2.7.4.6), encoded by WP_012856029.1.
- CDP + H+ + Phosphoenolpyruvate => CTP + Pyruvate in the cytosol. Pyruvate kinase(4) (EC 2.7.1.40), encoded by WP_012856304.1.
- CDP + Reduced thioredoxin => DCDP + H2O + Oxidized thioredoxin in the cytosol. Ribonucleoside-diphosphate reductase (CDP) (EC 1.17.4.1), encoded by WP_012856138.1 or (WP_012855853.1 and WP_012855858.1).
- Deoxyadenosine + H+ + H2O => Deoxyinosine + Ammonium in the cytosol. Deoxyadenosine deaminase (EC 3.5.4.4), encoded by WP_012856085.1.
- Deoxyinosine + Phosphate <=> 2-Deoxy-D-ribose 1-phosphate + Hypoxanthine in the cytosol. Purine-nucleoside phosphorylase (Deoxyinosine) (EC 2.4.2.4), no gene assigned.
- Deoxyadenosine + Phosphate <=> 2-Deoxy-D-ribose 1-phosphate + Adenine in the cytosol. Purine-nucleoside phosphorylase (Deoxyadenosine) (EC 2.4.2.1), no gene assigned.
- Adenine + 5-Phospho-alpha-D-ribose 1-diphosphate => AMP + Diphosphate in the cytosol. Adenine phosphoribosyltransferase (EC 2.4.2.8), encoded by WP_012856635.1.
- Adenosine + Phosphate <=> Adenine + Alpha-D-Ribose 1-phosphate in the cytosol. Purine-nucleoside phosphorylase (Adenosine) (EC 2.4.2.1), no gene assigned.
- Guanosine + Phosphate <=> Guanine + Alpha-D-Ribose 1-phosphate in the cytosol. Purine-nucleoside phosphorylase (Guanosine) (EC 2.4.2.15), no gene assigned.
- Guanine + 5-Phospho-alpha-D-ribose 1-diphosphate => GMP + Diphosphate in the cytosol. Guanine phosphoribosyltransferase (EC 2.4.2.8), encoded by WP_012857449.1.
- ATP + GMP <=> ADP + GDP in the cytosol. Guanylate kinase (GMP:ATP) (EC 2.7.4.8), encoded by WP_012856214.1.
- H2O + Hypoxanthine + NAD+ => H+ + NADH + Xanthine in the cytosol. Hypoxanthine dehydrogenase (EC 1.17.1.4), encoded by WP_012857237.1.
- H2O + NAD+ + Xanthine => H+ + NADH + Urate in the cytosol. Xanthine dehydrogenase (EC 1.17.1.4), encoded by WP_012857237.1.
- 5-Phospho-alpha-D-ribose 1-diphosphate + Xanthine => Diphosphate + Xanthosine 5'-phosphate in the cytosol. Xanthine phosphoribosyltransferase (EC 2.4.2.8), encoded by WP_012857449.1.
- Hypoxanthine + 5-Phospho-alpha-D-ribose 1-diphosphate => IMP + Diphosphate in the cytosol. Hypoxanthine phosphoribosyltransferase (Hypoxanthine) (EC 2.4.2.8), encoded by WP_012857449.1.
- ATP + DAMP <=> ADP + DADP in the cytosol. Deoxyadenylate kinase (EC 2.7.4.3), encoded by WP_012856454.1.
- ATP + DADP <=> ADP + DATP in the cytosol. Nucleoside-diphosphate kinase (ATP:dADP) (EC 2.7.4.6), encoded by WP_012856029.1.
- ATP + DGMP <=> ADP + DGDP in the cytosol. Deoxyguanylate kinase (dGMP:ATP) (EC 2.7.4.8), encoded by WP_012856214.1.
- ATP + DGDP <=> ADP + DGTP in the cytosol. Nucleoside-diphosphate kinase (ATP:dGDP) (EC 2.7.4.6), encoded by WP_012856029.1.
- DGTP + H2O => Deoxyguanosine + Inorganic triphosphate in the cytosol. Nucleoside triphosphate tripolyhydrolase (EC 3.1.5.1), encoded by WP_012856748.1.
- 2 GTP => 2 Diphosphate + Cyclic diguanosine monophosphate in the cytosol. Diguanylate cyclase, encoded by WP_012856218.1 or WP_012856370.1 or WP_012856461.1 or WP_012856547.1 or WP_012856846.1 or WP_012857220.1 or WP_012857468.1 or WP_012857586.1 or WP_012857786.1 or WP_012857999.1 or WP_083762444.1.
- GTP + H+ + H2O => Ammonium + XTP in the cytosol. GTP amine hydrolysis (spontaneous), spontaneous (no gene).
- H2O + XTP => H+ + Diphosphate + Xanthosine 5'-phosphate in the cytosol. Nucleoside triphosphate pyrophosphorylase (xtp) (EC 3.6.1.66), encoded by WP_012857900.1.
- H2O + 5-Phosphoguanylyl(3->5)guanosine => 2 GMP + H+ in the cytosol. Linear diguanylate phosphodiesterase, no gene assigned.
- ATP + GDP <=> ADP + GTP in the cytosol. Nucleoside-diphosphate kinase (ATP:GDP) (EC 2.7.4.6), encoded by WP_012856029.1.
- ATP + UDP <=> ADP + UTP in the cytosol. Nucleoside-diphosphate kinase (ATP:UDP) (EC 2.7.4.6), encoded by WP_012856029.1.
- Reduced thioredoxin + UTP => DUTP + H2O + Oxidized thioredoxin in the cytosol. Ribonucleoside triphosphate reductase  UTP (EC 1.17.4.2), encoded by WP_012855856.1.
- ATP + H+ + Nicotinate D-ribonucleotide <=> Deamino-NAD+ + Diphosphate in the cytosol. Nicotinate-nucleotide adenylyltransferase (EC 2.7.7.18), encoded by WP_012856223.1.
- GTP + H2O => Guanosine + Inorganic triphosphate in the cytosol. Nucleoside triphosphate tripolyhydrolase, encoded by WP_012856748.1.
- CAMP + H2O => AMP + H+ in the cytosol. 3',5'-cyclic-nucleotide phosphodiesterase (EC 3.1.4.53), encoded by WP_012856587.1 or WP_012857007.1 or WP_012857014.1.
- H+ + Phosphoenolpyruvate + UDP => Pyruvate + UTP in the cytosol. Pyruvate kinase(2) (EC 2.7.1.40), encoded by WP_012856304.1.
- GDP + H+ + Phosphoenolpyruvate => GTP + Pyruvate in the cytosol. Pyruvate kinase(3) (EC 2.7.1.40), encoded by WP_012856304.1.
- ADP + Reduced thioredoxin => DADP + H2O + Oxidized thioredoxin in the cytosol. Ribonucleoside-diphosphate reductase (ADP) (EC 1.17.4.1), encoded by WP_012856138.1 or (WP_012855853.1 and WP_012855858.1).
- GDP + Reduced thioredoxin => DGDP + H2O + Oxidized thioredoxin in the cytosol. Ribonucleoside-diphosphate reductase (GDP) (EC 1.17.4.1), encoded by WP_012856138.1 or (WP_012855853.1 and WP_012855858.1).
- Reduced thioredoxin + UDP => DUDP + H2O + Oxidized thioredoxin in the cytosol. Ribonucleoside-diphosphate reductase (UDP) (EC 1.17.4.1), encoded by WP_012856138.1 or (WP_012855853.1 and WP_012855858.1).
- ATP + DUMP <=> ADP + DUDP in the cytosol. Uridylate kinase (dUMP) (EC 2.7.4.9), encoded by WP_012857058.1.
- ATP + Reduced thioredoxin => DATP + H2O + Oxidized thioredoxin in the cytosol. Ribonucleoside triphosphate reductase  ATP (EC 1.17.4.2), encoded by WP_012855856.1.
- GTP + Reduced thioredoxin => DGTP + H2O + Oxidized thioredoxin in the cytosol. Ribonucleoside triphosphate reductase  GTP (EC 1.17.4.2), encoded by WP_012855856.1.
- ATP + Thymidine => ADP + DTMP + H+ in the cytosol. Thymidine kinase (ATP:thymidine) (EC 2.7.1.21), encoded by WP_012857058.1.
- ATP + DTMP <=> ADP + DTDP in the cytosol. DTMP kinase (EC 2.7.4.9), encoded by WP_012857058.1.
- ATP + DTDP <=> ADP + DTTP in the cytosol. Nucleoside-diphosphate kinase (ATP:dTDP) (EC 2.7.4.6), encoded by WP_012856029.1.

Genes: WP_012856085.1, WP_012856454.1, WP_012856635.1, WP_012856378.1, WP_041666348.1, WP_012857957.1, WP_012856214.1, WP_012856218.1, WP_012856370.1, WP_012856461.1, WP_012856547.1, WP_012856846.1, WP_012857220.1, WP_012857468.1, WP_012857586.1, WP_012857786.1, WP_012857999.1, WP_083762444.1, WP_012857058.1, WP_012857449.1, WP_012857237.1, WP_012856029.1, WP_012856223.1, WP_012857900.1, WP_012856748.1, WP_012856587.1, WP_012857007.1, WP_012857014.1, WP_012856304.1, WP_012856138.1, WP_012855853.1, WP_012855858.1, WP_012855856.1, WP_012856447.1, WP_012857951.1

Subsystem: Nucleotide Salvage Pathway